EMBL GEMs Sphingomonas changbaiensis NBRC 104936: Murein Biosynthesis
Organism: Sphingomonas changbaiensis NBRC 104936
11 reactions and 7 genes.
The model file names no subsystems; reactions are grouped by the subsystem or pathway that their identifiers have in BiGG, VMH, KEGG or MetaCyc, so a group may be only a fragment of its pathway.

reaction | equation | compartment | EC | gene rule | PMID
MDDCP5pp: Murein D,D-carboxypeptidase (murein5p3p) (periplasm) | H2O + Two linked disacharide pentapeptide and tripeptide murein units (uncrosslinked, middle of chain) -> D-Alanine + Two linked disacharide tetrapeptide and tripeptide murein units (uncrosslinked, middle of chain) | periplasm | 3.4.16.4 | WP_046347379.1 | -
MPTG: Murein polymerizing transglycosylase | 2 Undecaprenyl-diphospho-N-acetylmuramoyl-(N-acetylglucosamine)-L-ala-D-glu-meso-2,6-diaminopimeloyl-D-ala-D-ala [cytosol] -> 2 H+ [cytosol] + 2 Undecaprenyl diphosphate [cytosol] + Two linked disacharide pentapeptide murein units (uncrosslinked, middle of chain) [periplasm] | several | - | WP_046348300.1 or WP_046349621.1 or WP_084689521.1 or WP_084689601.1 or (WP_046347397.1 and WP_084689601.1) | -
MCTP1App: Murein crosslinking transpeptidase 1A:(A2pm->D-ala) (periplasm) | Two linked disacharide pentapeptide murein units (uncrosslinked, middle of chain) -> D-Alanine + Two disacharide linked murein units, pentapeptide crosslinked tetrapeptide (A2pm->D-ala) (middle of chain) | periplasm | - | WP_046347855.1 or WP_046348300.1 or WP_084689601.1 | -
MDDCP1pp: Murein D,D-carboxypeptidase (murein5px4p) (periplasm) | H2O + Two disacharide linked murein units, pentapeptide crosslinked tetrapeptide (A2pm->D-ala) (middle of chain) -> D-Alanine + Two disacharide linked murein units, tetrapeptide corsslinked tetrapeptide (A2pm->D-ala) (middle of chain) | periplasm | 3.4.16.4 | WP_046347379.1 | -
MCTP1Bpp: Murein crosslinking transpeptidase 1B:(A2pm->A2pm) (periplasm) | Two linked disacharide pentapeptide murein units (uncrosslinked, middle of chain) -> D-Alanyl-D-alanine + Two disacharide linked murein units, pentapeptide corsslinked tripeptide (A2pm->A2pm) (middle of chain) | periplasm | - | WP_046347855.1 or WP_084689601.1 | -
MLDCP3App: Murein L,D-carboxypeptidase (murein5px3p) (periplasm) | H2O + Two disacharide linked murein units, pentapeptide corsslinked tripeptide (A2pm->A2pm) (middle of chain) -> D-Alanyl-D-alanine + Two disacharide linked murein units, tripeptide crosslinked tripeptide (A2pm->A2pm) (middle of chain) | periplasm | 3.4.17.13 | - | -
MDDCP3pp: Murein D,D-carboxypeptidase (murein5p5p) (periplasm) | H2O + Two linked disacharide pentapeptide murein units (uncrosslinked, middle of chain) -> D-Alanine + Two linked disacharide pentapeptide and tetrapeptide murein units (uncrosslinked, middle of chain) | periplasm | 3.4.16.4 | WP_046347379.1 | -
MDDCP4pp: Murein D,D-carboxypeptidase (murein5p4p) (periplasm) | H2O + Two linked disacharide pentapeptide and tetrapeptide murein units (uncrosslinked, middle of chain) -> D-Alanine + Two linked disacharide tetrapeptide murein units (uncrosslinked, middle of chain) | periplasm | 3.4.16.4 | WP_046347379.1 | -
MPTG2: Murein polymerizing transglycosylase 2 (three linked units) | Undecaprenyl-diphospho-N-acetylmuramoyl-(N-acetylglucosamine)-L-ala-D-glu-meso-2,6-diaminopimeloyl-D-ala-D-ala [cytosol] + Two linked disacharide pentapeptide murein units (uncrosslinked, middle of chain) [periplasm] -> H+ [cytosol] + Undecaprenyl diphosphate [cytosol] + Three linked disacharide pentapeptide murein units (uncrosslinked, middle of chain) [periplasm] | several | - | WP_084689601.1 or (WP_046347397.1 and WP_084689601.1) | -
MCTP2App: Murein crosslinking transpeptidase 1A:(A2pm->D-ala) (periplasm) | Three linked disacharide pentapeptide murein units (uncrosslinked, middle of chain) -> 2 D-Alanine + Three disacharide linked murein units (pentapeptide crosslinked tetrapeptide (A2pm->D-ala) tetrapeptide corsslinked tetrapeptide (A2pm->D-ala)) (middle of chain) | periplasm | - | WP_046347855.1 or WP_046348300.1 or WP_084689601.1 | -
MDDCP2pp: Murein D,D-carboxypeptidase (murein5px4px4p) (periplasm) | H2O + Three disacharide linked murein units (pentapeptide crosslinked tetrapeptide (A2pm->D-ala) tetrapeptide corsslinked tetrapeptide (A2pm->D-ala)) (middle of chain) -> D-Alanine + Three disacharide linked murein units (tetrapeptide crosslinked tetrapeptide (A2pm->D-ala) & tetrapeptide corsslinked tetrapeptide (A2pm->D-ala)) (middle of chain) | periplasm | 3.4.16.4 | WP_046347379.1 | -